Organism: Winogradskyella epiphytica. Proteins placed by automatic annotation (unreviewed entries).

Sub-pathway: GMP from XMP (L-Gln route)
Step 1 of 1: GMP synthase (glutamine-hydrolyzing) (EC 6.3.5.2). Genes: guaA (DFQ11_11028, A0A2V4WTB6)
  XMP + L-glutamine + ATP + H2O = GMP + L-glutamate + AMP + diphosphate + 2 H(+) [RHEA:11680]

Pathway: GMP biosynthesis (purine metabolism) in Winogradskyella epiphytica.
